Terpenoid backbone biosynthesis - Dehalobacter sp. CF
KEGG pathway dec00900
Organism: Dehalobacter sp. CF (Prokaryotes > Bacteria > Clostridia > Dehalobacter)
Derived from the reference map by orthology, which does not show that the pathway is active here.
Class: Metabolism > Metabolism of terpenoids and polyketides

C5 isoprenoid biosynthesis, non-mevalonate pathway (module M00096, partly present):
1. D-Glyceraldehyde 3-phosphate + Pyruvate <=> 1-Deoxy-D-xylulose 5-phosphate. Pyruvate + D-Glyceraldehyde 3-phosphate <=> 1-Deoxy-D-xylulose 5-phosphate + CO2 (R05636, EC 2.2.1.7). Catalysed by 1-deoxy-D-xylulose-5-phosphate synthase: DCF50_p521.
2. 1-Deoxy-D-xylulose 5-phosphate => 2-C-Methyl-D-erythritol 4-phosphate. 2-C-Methyl-D-erythritol 4-phosphate + NADP+ <=> 1-Deoxy-D-xylulose 5-phosphate + NADPH + H+ (R05688, EC 1.1.1.267). Catalysed by 1-deoxy-D-xylulose-5-phosphate reductoisomerase: DCF50_p2094.
3. 2-C-Methyl-D-erythritol 4-phosphate => 4-(Cytidine 5'-diphospho)-2-C-methyl-D-erythritol. 2-C-Methyl-D-erythritol 4-phosphate + CTP <=> 4-(Cytidine 5'-diphospho)-2-C-methyl-D-erythritol + Diphosphate (R05633, EC 2.7.7.60). Catalysed by 2-C-methyl-D-erythritol 4-phosphate cytidylyltransferase / 2-C-methyl-D-erythritol 2,4-cyclodiphosphate synthase: DCF50_p1927.
4. 4-(Cytidine 5'-diphospho)-2-C-methyl-D-erythritol => 2-Phospho-4-(cytidine 5'-diphospho)-2-C-methyl-D-erythritol. 4-(Cytidine 5'-diphospho)-2-C-methyl-D-erythritol + ATP <=> 2-Phospho-4-(cytidine 5'-diphospho)-2-C-methyl-D-erythritol + ADP (R05634, EC 2.7.1.148). Catalysed by 4-diphosphocytidyl-2-C-methyl-D-erythritol kinase: DCF50_p317.
5. 2-Phospho-4-(cytidine 5'-diphospho)-2-C-methyl-D-erythritol => 2-C-Methyl-D-erythritol 2,4-cyclodiphosphate. 2-Phospho-4-(cytidine 5'-diphospho)-2-C-methyl-D-erythritol <=> 2-C-Methyl-D-erythritol 2,4-cyclodiphosphate + CMP (R05637, EC 4.6.1.12). Catalysed by 2-C-methyl-D-erythritol 4-phosphate cytidylyltransferase / 2-C-methyl-D-erythritol 2,4-cyclodiphosphate synthase: DCF50_p1927.
6. 2-C-Methyl-D-erythritol 2,4-cyclodiphosphate => 1-Hydroxy-2-methyl-2-butenyl 4-diphosphate. 2-C-Methyl-D-erythritol 2,4-cyclodiphosphate + 2 Reduced ferredoxin <=> 1-Hydroxy-2-methyl-2-butenyl 4-diphosphate + H2O + 2 Oxidized ferredoxin (R08689, EC 1.17.7.1). Catalysed by (E)-4-hydroxy-3-methylbut-2-enyl-diphosphate synthase: DCF50_p2092. Alternatively: 1-Hydroxy-2-methyl-2-butenyl 4-diphosphate + H2O + Oxidized flavodoxin <=> 2-C-Methyl-D-erythritol 2,4-cyclodiphosphate + Reduced flavodoxin (R10859, EC 1.17.7.3). Catalysed by (E)-4-hydroxy-3-methylbut-2-enyl-diphosphate synthase: DCF50_p2092.
7. 1-Hydroxy-2-methyl-2-butenyl 4-diphosphate => Isopentenyl diphosphate. Reaction R05884. No gene is listed for this step.
8. Isopentenyl diphosphate <=> Dimethylallyl diphosphate. Reaction R01123. No gene is listed for this step.

C10-C20 isoprenoid biosynthesis, bacteria (module M00364, partly present):
1. Dimethylallyl diphosphate + Isopentenyl diphosphate => Geranyl diphosphate. Dimethylallyl diphosphate + Isopentenyl diphosphate <=> Diphosphate + Geranyl diphosphate (R01658, EC 2.5.1.1). Catalysed by geranylgeranyl diphosphate synthase, type II: DCF50_p517.
2. Geranyl diphosphate + Isopentenyl diphosphate => trans,trans-Farnesyl diphosphate. Geranyl diphosphate + Isopentenyl diphosphate <=> Diphosphate + trans,trans-Farnesyl diphosphate (R02003, EC 2.5.1.10). Catalysed by geranylgeranyl diphosphate synthase, type II: DCF50_p517.
3. trans,trans-Farnesyl diphosphate + Isopentenyl diphosphate => Geranylgeranyl diphosphate. trans,trans-Farnesyl diphosphate + Isopentenyl diphosphate <=> Diphosphate + Geranylgeranyl diphosphate (R02061, EC 2.5.1.29). Catalysed by geranylgeranyl diphosphate synthase, type II: DCF50_p517.

Further reactions:
* trans-Anhydromevalonate 5-phosphate => Isopentenyl phosphate. trans-Anhydromevalonate 5-phosphate <=> Isopentenyl phosphate + CO2 (R12895, EC 4.1.1.126). Catalysed by flavin prenyltransferase: DCF50_p1189.
* Geranyl diphosphate => all-trans-Nonaprenyl diphosphate. Geranyl diphosphate + 7 Isopentenyl diphosphate <=> all-trans-Nonaprenyl diphosphate + 7 Diphosphate (R09250, EC 2.5.1.84). Catalysed by all-trans-nonaprenyl-diphosphate synthase: DCF50_p1034.
* trans,trans-Farnesyl diphosphate => di-trans,poly-cis-Undecaprenyl diphosphate. trans,trans-Farnesyl diphosphate + 8 Isopentenyl diphosphate <=> di-trans,poly-cis-Undecaprenyl diphosphate + 8 Diphosphate (R06447, EC 2.5.1.31). Catalysed by undecaprenyl diphosphate synthase: DCF50_p1739, DCF50_p2097.
* trans,trans-Farnesyl diphosphate => all-trans-Heptaprenyl diphosphate. trans,trans-Farnesyl diphosphate + 4 Isopentenyl diphosphate <=> all-trans-Heptaprenyl diphosphate + 4 Diphosphate (R09247, EC 2.5.1.30). Catalysed by heptaprenyl diphosphate synthase component 2: DCF50_p1031.
* Geranylgeranyl diphosphate => all-trans-Nonaprenyl diphosphate. Geranylgeranyl diphosphate + 5 Isopentenyl diphosphate <=> all-trans-Nonaprenyl diphosphate + 5 Diphosphate (R09251, EC 2.5.1.85). Catalysed by all-trans-nonaprenyl-diphosphate synthase: DCF50_p1034.

Other genes on the map:
* DCF50_p1049: 4-hydroxy-3-methylbut-2-enyl diphosphate reductase [K02945]
